Organism: Mus musculus
Source: Rat Genome Database disease ontology annotations
Evidence codes: ISO sequence orthology

Genes annotated directly (2):
- mt-Cytb (cytochrome b, mitochondrial): ISO from ClinVar
- Snx14 (sorting nexin 14): ISO from OMIM; ISO from ClinVar PMID:25439728

Disease: autosomal recessive spinocerebellar ataxia 20
An autosomal recessive cerebellar ataxia that is characterized by severely delayed psychomotor development with poor or absent speech, wide-based or absent gait, coarse facies, and cerebellar atrophy and that has material basis in homozygous mutation in the SNX14 gene on chromosome 6q14.
Identifier: DOID:0080066
Synonyms: SCAR20
Parent terms: is a autosomal recessive cerebellar ataxia
